Non-homologous end-joining - Dietzia sp. JS16-p6b
KEGG pathway diz03450
Organism: Dietzia sp. JS16-p6b (Prokaryotes > Bacteria > Actinomycetota > Dietzia)
Genes are placed on KEGG's reference pathway by orthology. The organism may not use every step.
Class: Genetic Information Processing > Replication and repair

[Genes]
- CT688_13355: Ku protein [K10979]
- CT688_13405: ATP-dependent DNA ligase [K01971; EC 6.5.1.1]
